One subsystem of EMBL GEMs Novosphingobium fuchskuhlense FNE08 7, a genome-scale metabolic model of Novosphingobium fuchskuhlense FNE08 7: 109 reactions and 36 genes.
The model file names no subsystems; reactions are grouped by the subsystem or pathway that their identifiers have in BiGG, VMH, KEGG or MetaCyc, so a group may be only a fragment of its pathway.

reaction | equation | compartment | EC | gene rule | PMID
3-oxoacyl-[acyl-carrier-protein] reductase (n-C4:0) | Acetoacetyl-ACP + H+ + NADPH <=> (3R)-3-Hydroxyacyl-[acyl-carrier protein] + NADP+ | cytosol | 1.1.1.100 | WP_067906991.1 or WP_067907938.1 or WP_067913617.1 | -
3-hydroxyacyl-[acyl-carrier-protein] dehydratase (n-C4:0) | (3R)-3-Hydroxyacyl-[acyl-carrier protein] => But-2-enoyl-[acyl-carrier protein] + H2O | cytosol | 4.2.1.58 | WP_067908323.1 | -
Enoyl-[acyl-carrier-protein] reductase (NADH) (n-C4:0) | But-2-enoyl-[acyl-carrier protein] + H+ + NADH => Butyryl-ACP (n-C4:0ACP) + NAD+ | cytosol | 2.3.1.- | WP_067906498.1 or WP_067906878.1 | -
3-oxoacyl-[acyl-carrier-protein] synthase (n-C6:0) | Butyryl-ACP (n-C4:0ACP) + H+ + Malonyl-[acyl-carrier protein] => 3-Oxohexanoyl-[acyl-carrier protein] + Acyl carrier protein + CO2 | cytosol | 2.3.1.86 | WP_067908473.1 or WP_067913572.1 | -
3-oxoacyl-[acyl-carrier-protein] reductase (n-C6:0) | 3-Oxohexanoyl-[acyl-carrier protein] + H+ + NADPH <=> (R)-3-Hydroxyhexanoyl-[acyl-carrier protein] + NADP+ | cytosol | 2.3.1.86 | WP_067906991.1 or WP_067907938.1 or WP_067913617.1 | -
3-hydroxyacyl-[acyl-carrier-protein] dehydratase (n-C6:0) | (R)-3-Hydroxyhexanoyl-[acyl-carrier protein] => H2O + Trans-Hex-2-enoyl-[acyl-carrier protein] | cytosol | 4.2.1.59 | WP_067908323.1 | -
Enoyl-[acyl-carrier-protein] reductase (NADH) (n-C6:0) | H+ + NADH + Trans-Hex-2-enoyl-[acyl-carrier protein] => Hexanoyl-ACP (n-C6:0ACP) + NAD+ | cytosol | 2.3.1.- | WP_067906498.1 or WP_067906878.1 | -
3-oxoacyl-[acyl-carrier-protein] synthase (n-C8:0) | H+ + Hexanoyl-ACP (n-C6:0ACP) + Malonyl-[acyl-carrier protein] => 3-Oxooctanoyl-[acyl-carrier protein] + Acyl carrier protein + CO2 | cytosol | 2.3.1.86 | WP_067908473.1 or WP_067913572.1 | -
3-oxoacyl-[acyl-carrier-protein] reductase (n-C8:0) | 3-Oxooctanoyl-[acyl-carrier protein] + H+ + NADPH <=> (R)-3-Hydroxyoctanoyl-[acyl-carrier protein] + NADP+ | cytosol | 2.3.1.86 | WP_067906991.1 or WP_067907938.1 or WP_067913617.1 | -
3-hydroxyacyl-[acyl-carrier-protein] dehydratase (n-C8:0) | (R)-3-Hydroxyoctanoyl-[acyl-carrier protein] => H2O + Trans-Oct-2-enoyl-[acyl-carrier protein] | cytosol | 4.2.1.59 | WP_067908323.1 | -
Enoyl-[acyl-carrier-protein] reductase (NADH) (n-C8:0) | H+ + NADH + Trans-Oct-2-enoyl-[acyl-carrier protein] => NAD+ + Octanoyl-ACP (n-C8:0ACP) | cytosol | 2.3.1.- | WP_067906498.1 or WP_067906878.1 | -
3-oxoacyl-[acyl-carrier-protein] synthase (n-C10:0) | H+ + Malonyl-[acyl-carrier protein] + Octanoyl-ACP (n-C8:0ACP) => 3-Oxodecanoyl-[acyl-carrier protein] + Acyl carrier protein + CO2 | cytosol | 2.3.1.86 | WP_067908473.1 or WP_067913572.1 | -
3-oxoacyl-[acyl-carrier-protein] reductase (n-C10:0) | 3-Oxodecanoyl-[acyl-carrier protein] + H+ + NADPH <=> (R)-3-Hydroxydecanoyl-[acyl-carrier protein] + NADP+ | cytosol | 2.3.1.86 | WP_067906991.1 or WP_067907938.1 or WP_067913617.1 | -
3-hydroxyacyl-[acyl-carrier-protein] dehydratase (n-C10:0) | (R)-3-Hydroxydecanoyl-[acyl-carrier protein] => H2O + Trans-Dec-2-enoyl-[acyl-carrier protein] | cytosol | 4.2.1.59 | WP_067908323.1 | -
Enoyl-[acyl-carrier-protein] reductase (NADH) (n-C10:0) | H+ + NADH + Trans-Dec-2-enoyl-[acyl-carrier protein] => Decanoyl-ACP (n-C10:0ACP) + NAD+ | cytosol | 2.3.1.- | WP_067906498.1 or WP_067906878.1 | -
3-oxoacyl-[acyl-carrier-protein] synthase (n-C12:0) | Decanoyl-ACP (n-C10:0ACP) + H+ + Malonyl-[acyl-carrier protein] => 3-Oxododecanoyl-[acyl-carrier protein] + Acyl carrier protein + CO2 | cytosol | 2.3.1.86 | WP_067908473.1 or WP_067913572.1 | -
3-oxoacyl-[acyl-carrier-protein] reductase (n-C12:0) | 3-Oxododecanoyl-[acyl-carrier protein] + H+ + NADPH <=> (R)-3-Hydroxydodecanoyl-[acyl-carrier protein] + NADP+ | cytosol | 2.3.1.86 | WP_067906991.1 or WP_067907938.1 or WP_067913617.1 | -
3-hydroxyacyl-[acyl-carrier-protein] dehydratase (n-C12:0) | (R)-3-Hydroxydodecanoyl-[acyl-carrier protein] => H2O + Trans-Dodec-2-enoyl-[acyl-carrier protein] | cytosol | 4.2.1.59 | WP_067908323.1 | -
Enoyl-[acyl-carrier-protein] reductase (NADH) (n-C12:0) | H+ + NADH + Trans-Dodec-2-enoyl-[acyl-carrier protein] => Dodecanoyl-ACP (n-C12:0ACP) + NAD+ | cytosol | 2.3.1.- | WP_067906498.1 or WP_067906878.1 | -
3-oxoacyl-[acyl-carrier-protein] synthase (n-C14:0) | Dodecanoyl-ACP (n-C12:0ACP) + H+ + Malonyl-[acyl-carrier protein] => 3-Oxotetradecanoyl-[acyl-carrier protein] + Acyl carrier protein + CO2 | cytosol | 2.3.1.86 | WP_067908473.1 or WP_067913572.1 | -
3-oxoacyl-[acyl-carrier-protein] reductase (n-C14:0) | 3-Oxotetradecanoyl-[acyl-carrier protein] + H+ + NADPH <=> (R)-3-Hydroxytetradecanoyl-[acyl-carrier protein] + NADP+ | cytosol | 2.3.1.86 | WP_067906991.1 or WP_067907938.1 or WP_067913617.1 | -
3-hydroxyacyl-[acyl-carrier-protein] dehydratase (n-C14:0) | (R)-3-Hydroxytetradecanoyl-[acyl-carrier protein] => H2O + Trans-Tetradec-2-enoyl-[acyl-carrier protein] | cytosol | 4.2.1.59 | WP_067908323.1 | -
Enoyl-[acyl-carrier-protein] reductase (NADH) (n-C14:0) | H+ + NADH + Trans-Tetradec-2-enoyl-[acyl-carrier protein] => Myristoyl-ACP (n-C14:0ACP) + NAD+ | cytosol | 2.3.1.- | WP_067906498.1 or WP_067906878.1 | -
3-oxoacyl-[acyl-carrier-protein] synthase (n-C16:0) | H+ + Malonyl-[acyl-carrier protein] + Myristoyl-ACP (n-C14:0ACP) => 3-Oxohexadecanoyl-[acyl-carrier protein] + Acyl carrier protein + CO2 | cytosol | 2.3.1.86 | WP_067908473.1 or WP_067913572.1 | -
3-oxoacyl-[acyl-carrier-protein] reductase (n-C16:0) | 3-Oxohexadecanoyl-[acyl-carrier protein] + H+ + NADPH <=> R-3-hydroxypalmitoyl-[acyl-carrier protein] + NADP+ | cytosol | 2.3.1.86 | WP_067906991.1 or WP_067907938.1 or WP_067913617.1 | -
3-hydroxyacyl-[acyl-carrier-protein] dehydratase (n-C16:0) | R-3-hydroxypalmitoyl-[acyl-carrier protein] => H2O + Trans-Hexadec-2-enoyl-[acyl-carrier protein] | cytosol | 4.2.1.59 | WP_067908323.1 | -
Enoyl-[acyl-carrier-protein] reductase (NADH) (n-C16:0) | H+ + NADH + Trans-Hexadec-2-enoyl-[acyl-carrier protein] => NAD+ + Palmitoyl-ACP (n-C16:0ACP) | cytosol | 1.3.1.9 | WP_067906498.1 or WP_067906878.1 | -
3-oxoacyl-[acyl-carrier-protein] synthase (n-C18:0) | H+ + Malonyl-[acyl-carrier protein] + Palmitoyl-ACP (n-C16:0ACP) => 3-Oxooctadecanoyl-[acyl-carrier protein] + Acyl carrier protein + CO2 | cytosol | 2.3.1.41 | WP_067908473.1 or WP_067913572.1 | -
3-oxoacyl-[acyl-carrier-protein] reductase (n-C18:0) | 3-Oxooctadecanoyl-[acyl-carrier protein] + H+ + NADPH <=> (R)-3-Hydroxyoctadecanoyl-[acyl-carrier protein] + NADP+ | cytosol | 1.1.1.100 | WP_067906991.1 or WP_067907938.1 or WP_067913617.1 | -
3-hydroxyacyl-[acyl-carrier-protein] dehydratase (n-C18:0) | (R)-3-Hydroxyoctadecanoyl-[acyl-carrier protein] => H2O + Trans-octadec-2-enoyl-[acyl-carrier protein] | cytosol | 4.2.1.61 | WP_067908323.1 | -
Enoyl-[acyl-carrier-protein] reductase (NADH) (n-C18:0) | H+ + NADH + Trans-octadec-2-enoyl-[acyl-carrier protein] => NAD+ + Octadecanoyl-ACP (n-C18:0ACP) | cytosol | 1.3.1.9 | WP_067906498.1 or WP_067906878.1 | -
Enoyl-[acyl-carrier-protein] reductase (NADPH) (n-C18:0) | H+ + NADPH + Trans-octadec-2-enoyl-[acyl-carrier protein] => NADP+ + Octadecanoyl-ACP (n-C18:0ACP) | cytosol | 1.3.1.10 | WP_067906498.1 | -
Acyl-[acyl-carrier-protein] synthetase (n-C14:0) | Acyl carrier protein + ATP + Tetradecanoate (n-C14:0) => AMP + Myristoyl-ACP (n-C14:0ACP) + Diphosphate | cytosol | 6.2.1.20 | WP_067908454.1 | -
Acyl-[acyl-carrier-protein] synthetase  (n-C14:1) | Acyl carrier protein + ATP + Tetradecenoate (n-C14:1) => AMP + Diphosphate + Cis-tetradec-7-enoyl-[acyl-carrier protein] (n-C14:1) | cytosol | 6.2.1.20 | WP_067908454.1 | -
3-oxoacyl-[acyl-carrier-protein] synthase (n-C16:1) | H+ + Malonyl-[acyl-carrier protein] + Cis-tetradec-7-enoyl-[acyl-carrier protein] (n-C14:1) => 3-oxo-cis-palm-9-eoyl-[acyl-carrier protein] + Acyl carrier protein + CO2 | cytosol | 2.3.1.41 | WP_067908473.1 or WP_067913572.1 | -
3-oxoacyl-[acyl-carrier-protein] reductase (n-C16:1) | 3-oxo-cis-palm-9-eoyl-[acyl-carrier protein] + H+ + NADPH => (R)-3-hydroxy-cis-palm-9-eoyl-[acyl-carrier protein] + NADP+ | cytosol | 1.1.1.100 | WP_067906991.1 or WP_067907938.1 or WP_067913617.1 | -
3-hydroxyacyl-[acyl-carrier-protein] dehydratase (n-C16:1) | (R)-3-hydroxy-cis-palm-9-eoyl-[acyl-carrier protein] => H2O + Trans-3-cis-9-palmitoleoyl-[acyl-carrier protein] | cytosol | 4.2.1.61 | WP_067908323.1 | -
Enoyl-[acyl-carrier-protein] reductase (NADH) (n-C16:1) | H+ + NADH + Trans-3-cis-9-palmitoleoyl-[acyl-carrier protein] => Cis-hexadec-9-enoyl-[acyl-carrier protein] (n-C16:1) + NAD+ | cytosol | 1.3.1.9 | WP_067906498.1 or WP_067906878.1 | -
3-oxoacyl-[acyl-carrier-protein] synthase (n-C18:1) | H+ + Cis-hexadec-9-enoyl-[acyl-carrier protein] (n-C16:1) + Malonyl-[acyl-carrier protein] => 3-oxo-cis-vacc-11-enoyl-[acyl-carrier protein] + Acyl carrier protein + CO2 | cytosol | 2.3.1.179 | WP_067908473.1 or WP_067913572.1 | -
3-oxoacyl-[acyl-carrier-protein] reductase (n-C18:1) | 3-oxo-cis-vacc-11-enoyl-[acyl-carrier protein] + H+ + NADPH => (R)-3-hydroxy-cis-vacc-11-enoyl-[acyl-carrier protein] + NADP+ | cytosol | 1.1.1.100 | WP_067906991.1 or WP_067907938.1 or WP_067913617.1 | -
3-hydroxyacyl-[acyl-carrier-protein] dehydratase (n-C18:1) | (R)-3-hydroxy-cis-vacc-11-enoyl-[acyl-carrier protein] => H2O + Trans-3-cis-11-vacceoyl-[acyl-carrier protein] | cytosol | 4.2.1.61 | WP_067908323.1 | -
Enoyl-[acyl-carrier-protein] reductase (NADH) (n-C18:1) | H+ + NADH + Trans-3-cis-11-vacceoyl-[acyl-carrier protein] => NAD+ + Cis-octadec-11-enoyl-[acyl-carrier protein] (n-C18:1) | cytosol | 1.3.1.9 | WP_067906498.1 or WP_067906878.1 | -
Enoyl-[acyl-carrier-protein] reductase (NADPH) (n-C18:1) | H+ + NADPH + Trans-3-cis-11-vacceoyl-[acyl-carrier protein] => NADP+ + Cis-octadec-11-enoyl-[acyl-carrier protein] (n-C18:1) | cytosol | 1.3.1.10 | WP_067906498.1 | -
Acyl-[acyl-carrier-protein] synthetase  (n-C16:0) | Acyl carrier protein + ATP + Hexadecanoate (n-C16:0) => AMP + Palmitoyl-ACP (n-C16:0ACP) + Diphosphate | cytosol | 6.2.1.20 | WP_067908454.1 | -
Acyl-[acyl-carrier-protein] synthetase  (n-C16:1) | Acyl carrier protein + ATP + Hexadecenoate (n-C16:1) => AMP + Cis-hexadec-9-enoyl-[acyl-carrier protein] (n-C16:1) + Diphosphate | cytosol | - | WP_067908454.1 | -
Acyl-[acyl-carrier-protein] synthetase  (n-C18:1) | Acyl carrier protein + ATP + Octadecenoate (n-C18:1) => AMP + Cis-octadec-11-enoyl-[acyl-carrier protein] (n-C18:1) + Diphosphate | cytosol | - | WP_067908454.1 | -
Acyl-[acyl-carrier-protein] synthetase  (n-C18:0) | Acyl carrier protein + ATP + Octadecanoate (n-C18:0) => AMP + Octadecanoyl-ACP (n-C18:0ACP) + Diphosphate | cytosol | 6.2.1.20 | WP_067908454.1 | -
Acyl-[acyl-carrier-protein] synthetase  (n-C12:0) | Acyl carrier protein + ATP + Dodecanoate (n-C12:0) => AMP + Dodecanoyl-ACP (n-C12:0ACP) + Diphosphate | cytosol | 6.2.1. | WP_067908454.1 | -
Acyl-[acyl-carrier-protein] synthetase  (n-C10:0) | Acyl carrier protein + ATP + Decanoate (n-C10:0) => AMP + Decanoyl-ACP (n-C10:0ACP) + Diphosphate | cytosol | 6.2.1.20 | WP_067908454.1 | -
Acyl-[acyl-carrier-protein] synthetase  (n-C8:0) | Acyl carrier protein + ATP + Octanoate (n-C8:0) => AMP + Octanoyl-ACP (n-C8:0ACP) + Diphosphate | cytosol | 6.2.1. | WP_067908454.1 | -
Enoyl-[acyl-carrier-protein] reductase (NADPH) (n-C16:1) | H+ + NADPH + Trans-3-cis-9-palmitoleoyl-[acyl-carrier protein] => Cis-hexadec-9-enoyl-[acyl-carrier protein] (n-C16:1) + NADP+ | cytosol | 1.3.1.10 | WP_067906498.1 | -
Enoyl-[acyl-carrier-protein] reductase (NADPH) (n-C16:0) | H+ + NADPH + Trans-Hexadec-2-enoyl-[acyl-carrier protein] => NADP+ + Palmitoyl-ACP (n-C16:0ACP) | cytosol | 1.3.1.10 | WP_067906498.1 | -
Enoyl-[acyl-carrier-protein] reductase (NADPH) (n-C14:0) | H+ + NADPH + Trans-Tetradec-2-enoyl-[acyl-carrier protein] => Myristoyl-ACP (n-C14:0ACP) + NADP+ | cytosol | 2.3.1.86 | WP_067906498.1 | -
Enoyl-[acyl-carrier-protein] reductase (NADPH) (n-C12:0) | H+ + NADPH + Trans-Dodec-2-enoyl-[acyl-carrier protein] => Dodecanoyl-ACP (n-C12:0ACP) + NADP+ | cytosol | 2.3.1.86 | WP_067906498.1 | -
Enoyl-[acyl-carrier-protein] reductase (NADPH) (n-C10:0) | H+ + NADPH + Trans-Dec-2-enoyl-[acyl-carrier protein] => Decanoyl-ACP (n-C10:0ACP) + NADP+ | cytosol | 2.3.1.86 | WP_067906498.1 | -
Trans-2-decenoyl-ACP isomerase | Trans-Dec-2-enoyl-[acyl-carrier protein] <=> Cis-dec-3-enoyl-[acyl-carrier protein] (n-C10:1) | cytosol | - | WP_067908323.1 | -
3-oxoacyl-[acyl-carrier-protein] synthase (n-C12:1) | Cis-dec-3-enoyl-[acyl-carrier protein] (n-C10:1) + H+ + Malonyl-[acyl-carrier protein] => 3-oxo-cis-dodec-5-enoyl-[acyl-carrier protein] + Acyl carrier protein + CO2 | cytosol | 2.3.1.41 | WP_067908473.1 or WP_067913572.1 | -
3-oxoacyl-[acyl-carrier-protein] reductase (n-C12:1) | 3-oxo-cis-dodec-5-enoyl-[acyl-carrier protein] + H+ + NADPH => (R)-3-hydroxy-cis-dodec-5-enoyl-[acyl-carrier protein] + NADP+ | cytosol | 1.1.1.100 | WP_067906991.1 or WP_067907938.1 or WP_067913617.1 | -
3-hydroxyacyl-[acyl-carrier-protein] dehydratase (n-C12:1) | (R)-3-hydroxy-cis-dodec-5-enoyl-[acyl-carrier protein] => H2O + Trans-3-cis-5-dodecenoyl-[acyl-carrier protein] | cytosol | 4.2.1.61 | WP_067908323.1 | -
Enoyl-[acyl-carrier-protein] reductase (NADH) (n-C12:1) | H+ + NADH + Trans-3-cis-5-dodecenoyl-[acyl-carrier protein] => Cis-dodec-5-enoyl-[acyl-carrier protein] (n-C12:1) + NAD+ | cytosol | 1.3.1.9 | WP_067906498.1 or WP_067906878.1 | -
3-oxoacyl-[acyl-carrier-protein] synthase (n-C14:1) | Cis-dodec-5-enoyl-[acyl-carrier protein] (n-C12:1) + H+ + Malonyl-[acyl-carrier protein] => 3-oxo-cis-myristol-7-eoyl-[acyl-carrier protein] + Acyl carrier protein + CO2 | cytosol | 2.3.1.41 | WP_067908473.1 or WP_067913572.1 | -
3-oxoacyl-[acyl-carrier-protein] reductase (n-C14:1) | 3-oxo-cis-myristol-7-eoyl-[acyl-carrier protein] + H+ + NADPH => (R)-3-hydroxy-cis-myristol-7-eoyl-[acyl-carrier protein] + NADP+ | cytosol | 1.1.1.100 | WP_067906991.1 or WP_067907938.1 or WP_067913617.1 | -
3-hydroxyacyl-[acyl-carrier-protein] dehydratase (n-C14:1) | (R)-3-hydroxy-cis-myristol-7-eoyl-[acyl-carrier protein] => H2O + Trans-3-cis-7-myristoleoyl-[acyl-carrier protein] | cytosol | 4.2.1.61 | WP_067908323.1 | -
Enoyl-[acyl-carrier-protein] reductase (NADH) (n-C14:1) | H+ + NADH + Trans-3-cis-7-myristoleoyl-[acyl-carrier protein] => NAD+ + Cis-tetradec-7-enoyl-[acyl-carrier protein] (n-C14:1) | cytosol | 1.3.1.9 | WP_067906498.1 or WP_067906878.1 | -
Enoyl-[acyl-carrier-protein] reductase (NADPH) (n-C14:1) | H+ + NADPH + Trans-3-cis-7-myristoleoyl-[acyl-carrier protein] => NADP+ + Cis-tetradec-7-enoyl-[acyl-carrier protein] (n-C14:1) | cytosol | 1.3.1.10 | WP_067906498.1 | -
Enoyl-[acyl-carrier-protein] reductase (NADPH) (n-C12:1) | H+ + NADPH + Trans-3-cis-5-dodecenoyl-[acyl-carrier protein] => Cis-dodec-5-enoyl-[acyl-carrier protein] (n-C12:1) + NADP+ | cytosol | 1.3.1.10 | WP_067906498.1 | -
Enoyl-[acyl-carrier-protein] reductase (NADPH) (n-C8:0) | H+ + NADPH + Trans-Oct-2-enoyl-[acyl-carrier protein] => NADP+ + Octanoyl-ACP (n-C8:0ACP) | cytosol | 2.3.1.86 | WP_067906498.1 | -
Enoyl-[acyl-carrier-protein] reductase (NADPH) (n-C6:0) | H+ + NADPH + Trans-Hex-2-enoyl-[acyl-carrier protein] => Hexanoyl-ACP (n-C6:0ACP) + NADP+ | cytosol | 2.3.1.86 | WP_067906498.1 | -
Enoyl-[acyl-carrier-protein] reductase (NADPH) (n-C4:0) | But-2-enoyl-[acyl-carrier protein] + H+ + NADPH => Butyryl-ACP (n-C4:0ACP) + NADP+ | cytosol | 2.3.1.86 | WP_067906498.1 | -
D-alanine-D-alanine ligase (reversible) | 2 D-Alanine + ATP <=> ADP + D-Alanyl-D-alanine + H+ + Phosphate | cytosol | 6.3.2.4 | WP_067912937.1 | -
UDP-N-acetylmuramoyl-L-alanyl-D-glutamyl-meso-2,6-diaminopimeloyl-D-alanyl-D-alanine synthetase | D-Alanyl-D-alanine + ATP + UDP-N-acetylmuramoyl-L-alanyl-D-gamma-glutamyl-meso-2,6-diaminopimelate => ADP + H+ + Phosphate + UDP-N-acetylmuramoyl-L-alanyl-D-glutamyl-meso-2,6-diaminopimeloyl-D-alanyl-D-alanine | cytosol | 6.3.2.10 | WP_067912917.1 | -
Phospho-N-acetylmuramoyl-pentapeptide-transferase (meso-2,6-diaminopimelate) | Undecaprenyl phosphate + UDP-N-acetylmuramoyl-L-alanyl-D-glutamyl-meso-2,6-diaminopimeloyl-D-alanyl-D-alanine => Undecaprenyl-diphospho-N-acetylmuramoyl-L-alanyl-D-glutamyl-meso-2,6-diaminopimeloyl-D-alanyl-D-alanine + UMP | cytosol | 2.7.8.13 | WP_067912920.1 | -
UDP-N-acetylglucosamine-N-acetylmuramyl-(pentapeptide)pyrophosphoryl-undecaprenol N-acetylglucosamine transferase | UDP-N-acetyl-D-glucosamine + Undecaprenyl-diphospho-N-acetylmuramoyl-L-alanyl-D-glutamyl-meso-2,6-diaminopimeloyl-D-alanyl-D-alanine => H+ + Undecaprenyl-diphospho-N-acetylmuramoyl-(N-acetylglucosamine)-L-ala-D-glu-meso-2,6-diaminopimeloyl-D-ala-D-ala + UDP | cytosol | 2.4.1.227 | WP_067912929.1 | -
Fatty-acid-CoA ligase (decanoate transport via vectoral Co-A coupling) | ATP [cytosol] + CoA [cytosol] + Decanoate (n-C10:0) [periplasm] + H+ [periplasm] => AMP [cytosol] + Decanoyl-CoA (n-C10:0CoA) [cytosol] + H+ [cytosol] + Diphosphate [cytosol] | several | - | WP_067905970.1 or WP_067909895.1 or WP_067911793.1 or WP_067912246.1 | -
Fatty-acid-CoA thioesterase (decanoate) | Decanoyl-CoA (n-C10:0CoA) + H2O => CoA + Decanoate (n-C10:0) + H+ | cytosol | 3.1.2.2 | WP_067912704.1 | -
Fatty-acid-CoA ligase (dodecanoate transport via vectoral Co-A coupling) | ATP [cytosol] + CoA [cytosol] + Dodecanoate (n-C12:0) [periplasm] + H+ [periplasm] => AMP [cytosol] + Dodecanoyl-CoA (n-C12:0CoA) [cytosol] + H+ [cytosol] + Diphosphate [cytosol] | several | - | WP_067905970.1 or WP_067909895.1 or WP_067911793.1 or WP_067912246.1 | -
Fatty-acid-CoA thioesterase (dodecanoate) | Dodecanoyl-CoA (n-C12:0CoA) + H2O => CoA + Dodecanoate (n-C12:0) + H+ | cytosol | 3.1.2.2 | WP_067912704.1 | -
Fatty-acid-CoA ligase (tetradecanoate transport via vectoral Co-A coupling) | ATP [cytosol] + CoA [cytosol] + H+ [periplasm] + Tetradecanoate (n-C14:0) [periplasm] => AMP [cytosol] + H+ [cytosol] + Diphosphate [cytosol] + Tetradecanoyl-CoA (n-C14:0CoA) [cytosol] | several | - | WP_067905970.1 or WP_067909895.1 or WP_067911793.1 or WP_067912246.1 | -
Fatty-acid-CoA thioesterase (tetradecanoate) | H2O + Tetradecanoyl-CoA (n-C14:0CoA) => CoA + H+ + Tetradecanoate (n-C14:0) | cytosol | 3.1.2.2 | WP_067912704.1 | -
Fatty-acid-CoA ligase (tetradecenoate transport via vectoral Co-A coupling) | ATP [cytosol] + CoA [cytosol] + H+ [periplasm] + Tetradecenoate (n-C14:1) [periplasm] => AMP [cytosol] + H+ [cytosol] + Diphosphate [cytosol] + Tetradecenoyl-CoA (n-C14:1CoA) [cytosol] | several | - | WP_067905970.1 or WP_067909895.1 or WP_067911793.1 or WP_067912246.1 | -
Fatty-acid-CoA thioesterase (tetradecenoate) | H2O + Tetradecenoyl-CoA (n-C14:1CoA) => CoA + H+ + Tetradecenoate (n-C14:1) | cytosol | - | WP_067912704.1 | -
Fatty-acid-CoA ligase (hexadecanoate transport via vectoral Co-A coupling) | ATP [cytosol] + CoA [cytosol] + H+ [periplasm] + Hexadecanoate (n-C16:0) [periplasm] => AMP [cytosol] + H+ [cytosol] + Palmitoyl-CoA (n-C16:0CoA) [cytosol] + Diphosphate [cytosol] | several | - | WP_067905970.1 or WP_067909895.1 or WP_067911793.1 or WP_067912246.1 | -
Fatty-acid-CoA thioesterase (hexadecanoate) | H2O + Palmitoyl-CoA (n-C16:0CoA) => CoA + H+ + Hexadecanoate (n-C16:0) | cytosol | 3.1.2.22 | WP_067912704.1 | -
Fatty-acid-CoA ligase (hexadecenoate transport via vectoral Co-A coupling) | ATP [cytosol] + CoA [cytosol] + H+ [periplasm] + Hexadecenoate (n-C16:1) [periplasm] => AMP [cytosol] + H+ [cytosol] + Hexadecenoyl-CoA (n-C16:1CoA) [cytosol] + Diphosphate [cytosol] | several | - | WP_067905970.1 or WP_067909895.1 or WP_067911793.1 or WP_067912246.1 | -
Fatty-acid-CoA thioesterase (hexadecenoate) | H2O + Hexadecenoyl-CoA (n-C16:1CoA) => CoA + H+ + Hexadecenoate (n-C16:1) | cytosol | - | WP_067912704.1 | -
Fatty-acid-CoA ligase (octadecanoate transport via vectoral Co-A coupling) | ATP [cytosol] + CoA [cytosol] + H+ [periplasm] + Octadecanoate (n-C18:0) [periplasm] => AMP [cytosol] + H+ [cytosol] + Diphosphate [cytosol] + Stearoyl-CoA (n-C18:0CoA) [cytosol] | several | - | WP_067905970.1 or WP_067909895.1 or WP_067911793.1 or WP_067912246.1 | -
Fatty-acid-CoA thioesterase (octadecanoate) | H2O + Stearoyl-CoA (n-C18:0CoA) => CoA + H+ + Octadecanoate (n-C18:0) | cytosol | 3.1.2.2 | WP_067912704.1 | -
Fatty-acid-CoA ligase (octadecenoate transport via vectoral Co-A coupling) | ATP [cytosol] + CoA [cytosol] + H+ [periplasm] + Octadecenoate (n-C18:1) [periplasm] => AMP [cytosol] + H+ [cytosol] + Octadecenoyl-CoA (n-C18:1CoA) [cytosol] + Diphosphate [cytosol] | several | - | WP_067905970.1 or WP_067909895.1 or WP_067911793.1 or WP_067912246.1 | -
Fatty-acid-CoA thioesterase (octadecenoate) | H2O + Octadecenoyl-CoA (n-C18:1CoA) => CoA + H+ + Octadecenoate (n-C18:1) | cytosol | - | WP_067912704.1 | -
Fatty-acid-CoA ligase (hexanoate transport via vectoral Co-A coupling) | ATP [cytosol] + CoA [cytosol] + H+ [periplasm] + Hexanoate (n-C6:0) [periplasm] => AMP [cytosol] + H+ [cytosol] + Hexanoyl-CoA (n-C6:0CoA) [cytosol] + Diphosphate [cytosol] | several | - | WP_067905970.1 or WP_067909895.1 or WP_067911793.1 or WP_067912246.1 | -
Fatty-acid-CoA thioesterase (hexanoate) | H2O + Hexanoyl-CoA (n-C6:0CoA) => CoA + H+ + Hexanoate (n-C6:0) | cytosol | - | WP_067912704.1 | -
Fatty-acid-CoA ligase (octanoate transport via vectoral Co-A coupling) | ATP [cytosol] + CoA [cytosol] + H+ [periplasm] + Octanoate (n-C8:0) [periplasm] => AMP [cytosol] + H+ [cytosol] + Octanoyl-CoA (n-C8:0CoA) [cytosol] + Diphosphate [cytosol] | several | - | WP_067905970.1 or WP_067909895.1 or WP_067911793.1 or WP_067912246.1 | -
Fatty-acid-CoA thioesterase (octanoate) | H2O + Octanoyl-CoA (n-C8:0CoA) => CoA + H+ + Octanoate (n-C8:0) | cytosol | - | WP_067912704.1 | -
Glucosamine-1-phosphate N-acetyltransferase | Acetyl-CoA + D-Glucosamine 1-phosphate => N-Acetyl-D-glucosamine 1-phosphate + CoA + H+ | cytosol | 2.3.1.157 | WP_067911389.1 or WP_067912601.1 | -
UDP-N-acetylglucosamine diphosphorylase | N-Acetyl-D-glucosamine 1-phosphate + H+ + UTP => Diphosphate + UDP-N-acetyl-D-glucosamine | cytosol | 2.7.7.23 | WP_067911389.1 or WP_067912601.1 | -
UDP-N-acetylglucosamine 1-carboxyvinyltransferase | Phosphoenolpyruvate + UDP-N-acetyl-D-glucosamine => Phosphate + UDP-N-acetyl-3-O-(1-carboxyvinyl)-D-glucosamine | cytosol | 2.5.1.7 | WP_067906187.1 | -
UDP-N-acetylenolpyruvoylglucosamine reductase | H+ + NADPH + UDP-N-acetyl-3-O-(1-carboxyvinyl)-D-glucosamine => NADP+ + UDP-N-acetylmuramate | cytosol | 1.3.1.98 | WP_067914042.1 | -
UDP-N-acetylmuramoyl-L-alanine synthetase | L-Alanine + ATP + UDP-N-acetylmuramate => ADP + H+ + Phosphate + UDP-N-acetylmuramoyl-L-alanine | cytosol | 6.3.2.8 | WP_067912933.1 or WP_067913612.1 | -
UDP-N-acetylmuramoyl-L-alanyl-D-glutamate synthetase | ATP + D-Glutamate + UDP-N-acetylmuramoyl-L-alanine => ADP + H+ + Phosphate + UDP-N-acetylmuramoyl-L-alanyl-D-glutamate | cytosol | 6.3.2.9 | WP_067912923.1 | -
UDP-N-acetylmuramoyl-L-alanyl-D-glutamyl-meso-2,6-diaminopimelate synthetase | Meso-2,6-Diaminoheptanedioate + ATP + UDP-N-acetylmuramoyl-L-alanyl-D-glutamate => ADP + H+ + Phosphate + UDP-N-acetylmuramoyl-L-alanyl-D-gamma-glutamyl-meso-2,6-diaminopimelate | cytosol | 6.3.2.13 | WP_067912915.1 | -
UTP-glucose-1-phosphate uridylyltransferase (irreversible) | D-Glucose 1-phosphate + H+ + UTP => Diphosphate + UDPglucose | cytosol | 2.7.7.9 | WP_067906186.1 | -
UDPglucose 6-dehydrogenase | H2O + 2 NAD+ + UDPglucose => 3 H+ + 2 NADH + UDP-D-glucuronate | cytosol | 1.1.1.22 | WP_067906220.1 | -
Glutamine-fructose-6-phosphate transaminase | D-Fructose 6-phosphate + L-Glutamine => D-Glucosamine 6-phosphate + L-Glutamate | cytosol | 2.6.1.16 | WP_067912619.1 | -
Phosphoglucosamine mutase | D-Glucosamine 1-phosphate <=> D-Glucosamine 6-phosphate | cytosol | 5.4.2.10 | WP_067906735.1 | -
Glutamate racemase | D-Glutamate <=> L-Glutamate | cytosol | 5.1.1.3 | WP_067910895.1 | -
Myo-inositol 1-phosphatase | H2O + 1D-myo-Inositol 1-phosphate => Myo-Inositol + Phosphate | cytosol | 3.1.3.25 | WP_067909167.1 or WP_067911274.1 or WP_067912165.1 | -
Undecaprenyl-diphosphatase | H2O + Undecaprenyl diphosphate => H+ + Phosphate + Undecaprenyl phosphate | cytosol | - | WP_067906076.1 | -
GDP-mannose phyrophosphatase | GDP-D-mannose + H2O => GMP + 2 H+ + D-Mannose 1-phosphate | cytosol | 3.6.1.21 | - | -
Mannose-1-phosphate guanylyltransferase (GDP) | GDP + H+ + D-Mannose 1-phosphate => GDP-D-mannose + Phosphate | cytosol | 2.7.7.22 | WP_067906084.1 | -

Subsystem: Cell Envelope Biosynthesis